One subsystem of EMBL GEMs Bacillus horikoshii 20a, a genome-scale metabolic model of Bacillus horikoshii 20a: 8 reactions and 7 genes.
The model file names no subsystems; reactions are grouped by the subsystem or pathway that their identifiers have in BiGG, VMH, KEGG or MetaCyc, so a group may be only a fragment of its pathway.

1. Histidinol-phosphatase, EC 3.1.3.15
   H2O + L-Histidinol phosphate => L-Histidinol + Phosphate  (cytosol)
   Genes: B4U37_RS13050 or hisJ

2. Histidinol dehydrogenase, EC 1.1.1.23
   H2O + L-Histidinol + 2 Nicotinamide adenine dinucleotide => 3 H+ + L-Histidine + 2 Nicotinamide adenine dinucleotide - reduced  (cytosol)

3. Histidase r, EC 4.3.1.3
   L-Histidine => Ammonium + Urocanate  (cytosol)
   Genes: hutH

4. Urocanase, EC 4.2.1.49
   H2O + Urocanate => 4-Imidazolone-5-propanoate  (cytosol)
   Genes: WP_088017815.1

5. 1-(5-phosphoribosyl)-5-[(5-phosphoribosylamino)methylideneamino)imidazole-4-carboxamide isomerase, EC 5.3.1.16
   1-(5-Phosphoribosyl)-5-[(5-phosphoribosylamino)methylideneamino]imidazole-4-carboxamide <=> 5-[(5-phospho-1-deoxyribulos-1-ylamino)methylideneamino]-1-(5-phosphoribosyl)imidazole-4-carboxamide  (cytosol)
   Genes: hisA

6. Phosphoribosylpyrophosphate synthetase, EC 2.7.6.1
   ATP + Alpha-D-Ribose 5-phosphate <=> AMP + H+ + 5-Phospho-alpha-D-ribose 1-diphosphate  (cytosol)
   Genes: B4U37_RS00295

7. ATP phosphoribosyltransferase, EC 2.4.2.17
   ATP + 5-Phospho-alpha-D-ribose 1-diphosphate => Diphosphate + 1-(5-Phosphoribosyl)-ATP  (cytosol)

8. Phosphoribosyl-ATP pyrophosphatase, EC 3.6.1.31
   H2O + 1-(5-Phosphoribosyl)-ATP => H+ + Diphosphate + 1-(5-Phosphoribosyl)-AMP  (cytosol)
   Genes: WP_088020372.1

Subsystem: Histidine metabolism